Lipid A biosynthesis in Ferrimonas balearica DSM 9799

Genome GCF_000148645.1 (Gammaproteobacteria); 9 of 9 orthologous groups present.

- LpxA, Acyl-[acyl carrier protein]--UDP-N-acetylglucosamine O-acyltransferase (COG1043; EC 2.3.1.129): FBAL_RS04995 (WP_013344479.1, 256 aa)
- LpxC, UDP-3-O-acyl-N-acetylglucosamine deacetylase (COG0774; EC 3.5.1.108): FBAL_RS01860 (WP_013343872.1, 303 aa)
- LpxD, UDP-3-O-[3-hydroxymyristoyl] glucosamine N-acyltransferase (COG1044; EC 2.3.1.191): FBAL_RS04985 (WP_013344477.1, 345 aa)
- LpxB, Lipid A disaccharide synthetase (COG0763; EC 2.4.1.182): FBAL_RS05000 (WP_013344480.1, 392 aa)
- LpxK, Tetraacyldisaccharide-1-P 4'-kinase (Lipid A 4'-kinase) (COG1663; EC 2.7.1.130): FBAL_RS12760 (WP_013346009.1, 328 aa)
- KdsA, 3-deoxy-D-manno-octulosonic acid (KDO) 8-phosphate synthase (COG2877; EC 2.5.1.55): FBAL_RS14455 (WP_013346329.1, 283 aa)
- KdsB, CMP-2-keto-3-deoxyoctulosonic acid synthetase (COG1212; EC 2.7.7.38): FBAL_RS12750 (WP_013346007.1, 246 aa)
- KdtA, 3-deoxy-D-manno-octulosonic-acid transferase (COG1519; EC 2.4.99.12;EC 2.4.99.13): FBAL_RS00785 (WP_013343670.1, 419 aa)
- LpxP, Palmitoleoyl-ACP: Kdo2-lipid-IV acyltransferase (COG1560; EC 2.3.1.242): FBAL_RS02900 (WP_013344078.1, 306 aa), FBAL_RS10940 (WP_013345666.1, 310 aa), FBAL_RS10945 (WP_013345667.1, 323 aa)
